Organism: Silvimonas terrae. Proteins placed by automatic annotation (unreviewed entries).

Sub-pathway: acetoacetate and fumarate from L-phenylalanine
Step 1 of 6: phenylalanine 4-monooxygenase (EC 1.14.16.1). Genes: HNQ50_002916 (A0A840RF69)
  (6R)-L-erythro-5,6,7,8-tetrahydrobiopterin + L-phenylalanine + O2 = (4aS,6R)-4a-hydroxy-L-erythro-5,6,7,8-tetrahydrobiopterin + L-tyrosine [RHEA:20273]

Not placed at a step:
Other members. Genes: HNQ50_001296 (A0A840RDB0)

Pathway: L-phenylalanine degradation (amino-acid degradation) in Silvimonas terrae.
